Fatty acid biosynthesis in Alteraurantiacibacter buctensis

Class: Lipid metabolism. Proteins placed by automatic annotation (unreviewed entries).

Member: enoyl-[acyl-carrier-protein] reductase (NADH) (EC 1.3.1.9). Genes: fabI (GRI99_02860, A0A844YXV7)
  a 2,3-saturated acyl-[ACP] + NAD(+) = a (2E)-enoyl-[ACP] + NADH + H(+) [RHEA:10240]
Member: beta-ketoacyl-[acyl-carrier-protein] synthase III (EC 2.3.1.180). Genes: fabH (GRI99_13125, A0A844Z270)
  malonyl-[ACP] + acetyl-CoA + H(+) = 3-oxobutanoyl-[ACP] + CO2 + CoA [RHEA:12080]
Member: 3-oxoacyl-[acyl-carrier-protein] reductase (EC 1.1.1.100). Genes: fabG (GRI99_07825, A0A844YX55)
  a (3R)-hydroxyacyl-[ACP] + NADP(+) = a 3-oxoacyl-[ACP] + NADPH + H(+) [RHEA:17397]
Member: beta-ketoacyl-[acyl-carrier-protein] synthase I (EC 2.3.1.41); beta-ketoacyl-[acyl-carrier-protein] synthase II (EC 2.3.1.179). Genes: fabF (GRI99_12570, A0A844YZ58)
  a fatty acyl-[ACP] + malonyl-[ACP] + H(+) = a 3-oxoacyl-[ACP] + holo-[ACP] + CO2 [RHEA:22836]
  (9Z)-hexadecenoyl-[ACP] + malonyl-[ACP] + H(+) = 3-oxo-(11Z)-octadecenoyl-[ACP] + holo-[ACP] + CO2 [RHEA:55040]
Other members. Genes: GRI99_06045 (A0A844YUF8), GRI99_13015 (A0A844Z252), acpP (GRI99_12575, A0A844Z3M8)
